A KEGG organism pathway
Organism: Cyanistes caeruleus (blue tit) (Eukaryotes > Animals > Birds > Passeriformes)
Genes are placed on KEGG's reference pathway by orthology. The organism may not use every step.

[Reactions]
- Ammonia => Carbamoyl phosphate. 2 ATP + Ammonia + CO2 + H2O <=> 2 ADP + Orthophosphate + Carbamoyl phosphate (R00149, EC 6.3.4.16). Catalysed by carbamoyl-phosphate synthase (ammonia): CPS1 (111931881).
- Ammonia => L-Glutamine. ATP + L-Glutamate + Ammonia <=> ADP + Orthophosphate + L-Glutamine (R00253, EC 6.3.1.2). Catalysed by glutamine synthetase: GLUL (111932625), 111936925.
- L-Glutamate <=> Ammonia. L-Glutamate + NAD+ + H2O <=> 2-Oxoglutarate + Ammonia + NADH + H+ (R00243, EC 1.4.1.3). Catalysed by glutamate dehydrogenase (NAD(P)+): GLUD1 (111931582).
- L-Glutamate <=> Ammonia. L-Glutamate + NADP+ + H2O <=> 2-Oxoglutarate + Ammonia + NADPH + H+ (R00248, EC 1.4.1.3). Catalysed by glutamate dehydrogenase (NAD(P)+): GLUD1.
- CO2 => HCO3-. HCO3- + H+ <=> CO2 + H2O (R10092, EC 4.2.1.1). Catalysed by carbonic anhydrase: CA12 (111934222), CA5A (111934411), 111924588, CA13 (111924590), 111924779, CA8 (111924797), CA7 (111934713), CA6 (111938677), 111941037, 111943840, 111944654; carbonic anhydrase 2: 111924584; carbonic anhydrase 4: CA4 (111937850).

This pathway is Nitrogen metabolism - Cyanistes caeruleus (blue tit).
KEGG pathway ccae00910
Class: Metabolism > Energy metabolism
